One subsystem of ecModel_batch (Yeast-Species-GEMs, ec_Eremothecium_sinecaudum_GEM), a genome-scale metabolic model of Eremothecium sinecaudum: 18 reactions and 4 genes.

1. choline phosphate cytididyltransferase, EC 2.7.7.15
   choline phosphate + CTP + H+ -> CDP-choline + diphosphate  (cytoplasm)
   Genes: PCT1 [A0A120K0T3_9SACH]

2. phosphoethanolamine cytidyltransferase, EC 2.7.7.14
   CTP + H+ + O-phosphoethanolamine -> CDP-ethanolamine + diphosphate  (cytoplasm)
   Genes: ECT1 [A0A109UZ56_9SACH]

3. ethanolaminephosphotransferase (1-16:0, 2-16:1), ER membrane, EC 2.7.8.1, 2.7.8.2
   diglyceride (1-16:0, 2-16:1) + CDP-ethanolamine -> H+ + CMP + phosphatidylethanolamine (1-16:0, 2-16:1)  (endoplasmic reticulum membrane)
   Genes: EPT1 [YHR123W]

4. ethanolaminephosphotransferase (1-16:1, 2-16:1), ER membrane, EC 2.7.8.1, 2.7.8.2
   diglyceride (1-16:1, 2-16:1) + CDP-ethanolamine -> H+ + CMP + phosphatidylethanolamine (1-16:1, 2-16:1)  (endoplasmic reticulum membrane)
   Genes: EPT1 [YHR123W]

5. ethanolaminephosphotransferase (1-18:0, 2-16:1), ER membrane, EC 2.7.8.1, 2.7.8.2
   diglyceride (1-18:0, 2-16:1) + CDP-ethanolamine -> H+ + CMP + phosphatidylethanolamine (1-18:0, 2-16:1)  (endoplasmic reticulum membrane)
   Genes: EPT1 [YHR123W]

6. ethanolaminephosphotransferase (1-18:1, 2-16:1), ER membrane, EC 2.7.8.1, 2.7.8.2
   diglyceride (1-18:1, 2-16:1) + CDP-ethanolamine -> H+ + CMP + phosphatidylethanolamine (1-18:1, 2-16:1)  (endoplasmic reticulum membrane)
   Genes: EPT1 [YHR123W]

7. ethanolaminephosphotransferase (1-16:0, 2-18:1), ER membrane, EC 2.7.8.1, 2.7.8.2
   diglyceride (1-16:0, 2-18:1) + CDP-ethanolamine -> H+ + CMP + phosphatidylethanolamine (1-16:0, 2-18:1)  (endoplasmic reticulum membrane)
   Genes: EPT1 [YHR123W]

8. ethanolaminephosphotransferase (1-16:1, 2-18:1), ER membrane, EC 2.7.8.1, 2.7.8.2
   diglyceride (1-16:1, 2-18:1) + CDP-ethanolamine -> H+ + CMP + phosphatidylethanolamine (1-16:1, 2-18:1)  (endoplasmic reticulum membrane)
   Genes: EPT1 [YHR123W]

9. ethanolaminephosphotransferase (1-18:0, 2-18:1), ER membrane, EC 2.7.8.1, 2.7.8.2
   diglyceride (1-18:0, 2-18:1) + CDP-ethanolamine -> H+ + CMP + phosphatidylethanolamine (1-18:0, 2-18:1)  (endoplasmic reticulum membrane)
   Genes: EPT1 [YHR123W]

10. ethanolaminephosphotransferase (1-18:1, 2-18:1), ER membrane, EC 2.7.8.1, 2.7.8.2
   diglyceride (1-18:1, 2-18:1) + CDP-ethanolamine -> H+ + CMP + phosphatidylethanolamine (1-18:1, 2-18:1)  (endoplasmic reticulum membrane)
   Genes: EPT1 [YHR123W]

11. cholinephosphotransferase (1-16:0, 2-16:1), ER membrane, EC 2.7.8.1, 2.7.8.2
   diglyceride (1-16:0, 2-16:1) + CDP-choline -> H+ + CMP + phosphatidylcholine (1-16:0, 2-16:1)  (endoplasmic reticulum membrane)
   Genes: EPT1 [YHR123W] or CPT1 [A0A109UYB3_9SACH]

12. cholinephosphotransferase (1-16:1, 2-16:1), ER membrane, EC 2.7.8.1, 2.7.8.2
   diglyceride (1-16:1, 2-16:1) + CDP-choline -> H+ + CMP + phosphatidylcholine (1-16:1, 2-16:1)  (endoplasmic reticulum membrane)
   Genes: EPT1 [YHR123W] or CPT1 [A0A109UYB3_9SACH]

13. cholinephosphotransferase (1-18:0, 2-16:1), ER membrane, EC 2.7.8.1, 2.7.8.2
   diglyceride (1-18:0, 2-16:1) + CDP-choline -> H+ + CMP + phosphatidylcholine (1-18:0, 2-16:1)  (endoplasmic reticulum membrane)
   Genes: EPT1 [YHR123W] or CPT1 [A0A109UYB3_9SACH]

14. cholinephosphotransferase (1-18:1, 2-16:1), ER membrane, EC 2.7.8.1, 2.7.8.2
   diglyceride (1-18:1, 2-16:1) + CDP-choline -> H+ + CMP + phosphatidylcholine (1-18:1, 2-16:1)  (endoplasmic reticulum membrane)
   Genes: EPT1 [YHR123W] or CPT1 [A0A109UYB3_9SACH]

15. cholinephosphotransferase (1-16:0, 2-18:1), ER membrane, EC 2.7.8.1, 2.7.8.2
   diglyceride (1-16:0, 2-18:1) + CDP-choline -> H+ + CMP + phosphatidylcholine (1-16:0, 2-18:1)  (endoplasmic reticulum membrane)
   Genes: EPT1 [YHR123W] or CPT1 [A0A109UYB3_9SACH]

16. cholinephosphotransferase (1-16:1, 2-18:1), ER membrane, EC 2.7.8.1, 2.7.8.2
   diglyceride (1-16:1, 2-18:1) + CDP-choline -> H+ + CMP + phosphatidylcholine (1-16:1, 2-18:1)  (endoplasmic reticulum membrane)
   Genes: EPT1 [YHR123W] or CPT1 [A0A109UYB3_9SACH]

17. cholinephosphotransferase (1-18:0, 2-18:1), ER membrane, EC 2.7.8.1, 2.7.8.2
   diglyceride (1-18:0, 2-18:1) + CDP-choline -> H+ + CMP + phosphatidylcholine (1-18:0, 2-18:1)  (endoplasmic reticulum membrane)
   Genes: EPT1 [YHR123W] or CPT1 [A0A109UYB3_9SACH]

18. cholinephosphotransferase (1-18:1, 2-18:1), ER membrane, EC 2.7.8.1, 2.7.8.2
   diglyceride (1-18:1, 2-18:1) + CDP-choline -> H+ + CMP + phosphatidylcholine (1-18:1, 2-18:1)  (endoplasmic reticulum membrane)
   Genes: EPT1 [YHR123W] or CPT1 [A0A109UYB3_9SACH]

Genes: PCT1, ECT1, EPT1, CPT1

Subsystem: Phosphonate and phosphinate metabolism